Protein neddylation in Colletotrichum salicis

Class: Protein modification. Proteins placed by automatic annotation (unreviewed entries).

Other members. Genes: CSAL01_12203 (A0A135U698), CSAL01_02911 (A0A135UZT6)
